One subsystem of AGORA2 Dorea formicigenerans ERR2221275, a genome-scale metabolic model of Dorea formicigenerans ERR2221275, version 2.01: 3 reactions and 4 genes.

1. prephenate dehydrogenase, EC 1.3.1.12
   NAD+ + Prephenate → 3-(4-hydroxyphenyl)pyruvate + CO2 + NADH  (cytosol)
   Genes: ERR2221275.contigs.RAST.CDS.716

2. Tyrosine Transaminase, EC 2.6.1.1, 2.6.1.5, 2.6.1.57, 2.6.1.9
   2-Oxoglutarate + L-tyrosine ⇌ 3-(4-hydroxyphenyl)pyruvate + L-glutamate  (cytosol)
   Genes: (ERR2221275.contigs.RAST.CDS.2504 or ERR2221275.contigs.RAST.CDS.2060) or ERR2221275.contigs.RAST.CDS.2060 or (ERR2221275.contigs.RAST.CDS.2061 and unknown gene)

3. PrephenateNADP+ oxidoreductase(decarboxylating), EC 1.3.1.13
   NADP+ + Prephenate → 3-(4-hydroxyphenyl)pyruvate + CO2 + NADPH  (cytosol)
   Genes: ERR2221275.contigs.RAST.CDS.716

Genes: ERR2221275.contigs.RAST.CDS.716, ERR2221275.contigs.RAST.CDS.2504, ERR2221275.contigs.RAST.CDS.2060, ERR2221275.contigs.RAST.CDS.2061

Subsystem: Tyrosine metabolism